L-glutamate biosynthesis via GLT pathway in Talaromyces atroroseus

Class: Amino-acid biosynthesis. Proteins placed by automatic annotation (unreviewed entries).

Sub-pathway: L-glutamate from 2-oxoglutarate and L-glutamine (NAD(+) route)
Step 1 of 1: glutamate synthase (NADH) (EC 1.4.1.14). Genes: UA08_05870 (A0A225AXB5)
  2 L-glutamate + NAD(+) = L-glutamine + 2-oxoglutarate + NADH + H(+) [RHEA:13753]
